A KEGG organism pathway
Organism: Nitratifractor salsuginis (Prokaryotes > Bacteria > Campylobacterota > Nitratifractor)
Genes are placed on KEGG's reference pathway by orthology. The organism may not use every step.

Reaction sequence 1:
1. D-Fructose 6-phosphate + D-Glyceraldehyde 3-phosphate <=> D-Erythrose 4-phosphate + D-Xylulose 5-phosphate (R01067, EC 2.2.1.1). Catalysed by transketolase: Nitsa_1952.
2. D-Erythrose 4-phosphate + D-Fructose 6-phosphate <=> Sedoheptulose 7-phosphate + D-Glyceraldehyde 3-phosphate. Sedoheptulose 7-phosphate + D-Glyceraldehyde 3-phosphate <=> D-Erythrose 4-phosphate + D-Fructose 6-phosphate (R08575, EC 2.2.1.2). Catalysed by transaldolase: Nitsa_0288.
3. Sedoheptulose 7-phosphate + D-Glyceraldehyde 3-phosphate <=> D-Ribose 5-phosphate + D-Xylulose 5-phosphate (R01641, EC 2.2.1.1). Catalysed by transketolase: Nitsa_1952.
4. D-Xylulose 5-phosphate <=> D-Ribulose 5-phosphate. D-Ribulose 5-phosphate <=> D-Xylulose 5-phosphate (R01529, EC 5.1.3.1). Catalysed by ribulose-phosphate 3-epimerase: Nitsa_0150.
5. D-Ribulose 5-phosphate <=> D-Ribose 5-phosphate. D-Ribose 5-phosphate <=> D-Ribulose 5-phosphate (R01056, EC 5.3.1.6). Catalysed by ribose 5-phosphate isomerase B: Nitsa_1122.

Reaction sequence 2:
1. D-Ribulose 5-phosphate + Formaldehyde <=> D-arabino-Hex-3-ulose 6-phosphate (R05338, EC 4.1.2.43). Catalysed by 3-hexulose-6-phosphate synthase: Nitsa_1660.
2. D-arabino-Hex-3-ulose 6-phosphate <=> D-Fructose 6-phosphate (R05339, EC 5.3.1.27). Catalysed by 6-phospho-3-hexuloisomerase: Nitsa_1661.
3. D-Fructose 6-phosphate => D-Fructose 1,6-bisphosphate. ATP + D-Fructose 6-phosphate <=> ADP + D-Fructose 1,6-bisphosphate (R00756, EC 2.7.1.11). Catalysed by 6-phosphofructokinase 1: Nitsa_1009.
4. D-Fructose 1,6-bisphosphate <=> D-Glyceraldehyde 3-phosphate. D-Fructose 1,6-bisphosphate <=> Glycerone phosphate + D-Glyceraldehyde 3-phosphate (R01068, EC 4.1.2.13). Catalysed by fructose-bisphosphate aldolase, class II: Nitsa_1365; fructose-bisphosphate aldolase / 6-deoxy-5-ketofructose 1-phosphate synthase: Nitsa_0969.

Reaction sequence 3 (genes listed for only part of it):
1. beta-D-Glucose 6-phosphate => D-Glucono-1,5-lactone 6-phosphate. Reaction R02736 or R10907. No gene is listed for this step.
2. D-Glucono-1,5-lactone 6-phosphate => 6-Phospho-D-gluconate. Reaction R02035. No gene is listed for this step.
3. 6-Phospho-D-gluconate => D-Ribulose 5-phosphate. Reaction R01528 or R10221. No gene is listed for this step.
4. D-Ribulose 5-phosphate <=> D-Xylulose 5-phosphate. Reaction R01529 (Nitsa_0150), as in step 4 of reaction sequence 1.
5. From the product of step 3: D-Ribulose 5-phosphate <=> D-Ribose 5-phosphate. Reaction R01056 (Nitsa_1122), as in step 5 of reaction sequence 1.
6. D-Ribose 5-phosphate + D-Xylulose 5-phosphate <=> Sedoheptulose 7-phosphate + D-Glyceraldehyde 3-phosphate. Reaction R01641 (Nitsa_1952), as in step 3 of reaction sequence 1.
7. Sedoheptulose 7-phosphate + D-Glyceraldehyde 3-phosphate <=> D-Erythrose 4-phosphate + D-Fructose 6-phosphate. Reaction R08575 (Nitsa_0288), as in step 2 of reaction sequence 1.
8. D-Erythrose 4-phosphate + D-Xylulose 5-phosphate <=> D-Fructose 6-phosphate + D-Glyceraldehyde 3-phosphate. Reaction R01067 (Nitsa_1952), as in step 1 of reaction sequence 1.
9. D-Fructose 6-phosphate <=> alpha-D-Glucose 6-phosphate. alpha-D-Glucose 6-phosphate <=> D-Fructose 6-phosphate (R13199, EC 5.3.1.9). Catalysed by glucose-6-phosphate isomerase: Nitsa_1007.
10. alpha-D-Glucose 6-phosphate <=> beta-D-Glucose 6-phosphate (R02739, EC 5.3.1.9). Catalysed by glucose-6-phosphate isomerase: Nitsa_1007.

Further reactions:
D-Ribose 5-phosphate <=> 5-Phospho-alpha-D-ribose 1-diphosphate. ATP + D-Ribose 5-phosphate <=> AMP + 5-Phospho-alpha-D-ribose 1-diphosphate (R01049, EC 2.7.6.1). Catalysed by ribose-phosphate pyrophosphokinase: Nitsa_1235.
D-Fructose 1,6-bisphosphate => D-Fructose 6-phosphate. D-Fructose 1,6-bisphosphate + H2O <=> D-Fructose 6-phosphate + Orthophosphate (R00762, EC 3.1.3.11). Catalysed by fructose-1,6-bisphosphatase I: Nitsa_1093.
alpha-D-Glucose 6-phosphate <=> beta-D-Fructose 6-phosphate (R02740, EC 5.3.1.9). Catalysed by glucose-6-phosphate isomerase: Nitsa_1007.
alpha-D-Ribose 1-phosphate <=> D-Ribose 5-phosphate (R01057, EC 5.4.2.2). Catalysed by phosphoglucomutase: Nitsa_1006.

Compounds on the reference map, across all species:
Pyruvate; D-Glucose; D-Fructose 6-phosphate; D-Ribose 5-phosphate; D-Glyceraldehyde 3-phosphate; 5-Phospho-alpha-D-ribose 1-diphosphate; D-Ribose; 3-Phospho-D-glycerate; D-Glucono-1,5-lactone; D-Ribulose 5-phosphate; 2-Dehydro-3-deoxy-D-gluconate; beta-D-Glucose; D-Xylulose 5-phosphate; D-Gluconic acid; D-Glycerate; D-Erythrose 4-phosphate; 6-Phospho-D-gluconate; D-Fructose 1,6-bisphosphate; D-Glyceraldehyde; alpha-D-Ribose 1-phosphate; 2-Phospho-D-glycerate; alpha-D-Glucose 6-phosphate; 2-Deoxy-D-ribose 1-phosphate; 2-Deoxy-D-ribose 5-phosphate; D-Ribose 1,5-bisphosphate; beta-D-Glucose 6-phosphate; D-Ribulose 1,5-bisphosphate; 6-Phospho-2-dehydro-D-gluconate; D-Glucono-1,5-lactone 6-phosphate; Deoxyribose; Sedoheptulose; 2-Amino-2-deoxy-D-gluconate; 2-Dehydro-3-deoxy-6-phospho-D-gluconate; Sedoheptulose 7-phosphate; D-arabino-Hex-3-ulose 6-phosphate; 2-Keto-D-gluconic acid; D-Glucosaminate-6-phosphate

The pathway described above: Pentose phosphate pathway - Nitratifractor salsuginis
KEGG pathway nsa00030
Class: Metabolism > Carbohydrate metabolism

The pentose phosphate pathway is a process of glucose turnover that produces NADPH as reducing equivalents and pentoses as essential parts of nucleotides. There are two different phases in the pathway. One is irreversible oxidative phase in which glucose-6P is converted to ribulose-5P by oxidative decarboxylation, and NADPH is generated. The other is reversible non-oxidative phase in which phosphorylated sugars are interconverted to generate xylulose-5P, ribulose-5P, and ribose-5P. Phosphoribosyl pyrophosphate (PRPP) formed from ribose-5P is an activated compound used in the biosynthesis of histidine and purine/pyrimidine nucleotides. This pathway map also shows the Entner-Doudoroff pathway where 6-P-gluconate is dehydrated and then cleaved into pyruvate and glyceraldehyde-3P.

Modules complete in this genome:
Formaldehyde assimilation, ribulose monophosphate pathway (M00345)
PRPP biosynthesis, ribose-5P => PRPP (M00005)
Pentose phosphate pathway, non-oxidative phase, fructose-6P => ribose-5P (M00007)

Related pathways:
Glycolysis / Gluconeogenesis; Pentose and glucuronate interconversions; Galactose metabolism; Purine metabolism; Pyrimidine metabolism; Histidine metabolism; Glyoxylate and dicarboxylate metabolism; Vitamin B6 metabolism
